# RNA processing > RNA modification > mRNA methylation > N6-methyladenosine demethylation

Organism: Eucalyptus grandis
Source: MapMan bin assignment (PLAZA 5.0)

RNA processing > RNA modification > mRNA methylation > N6-methyladenosine demethylation > demethylase (ALKBH9) (1):
LOC104422754

RNA processing > RNA modification > mRNA methylation > N6-methyladenosine demethylation > demethylase (ALKBH10) (2):
- LOC104457030 (RNA demethylase ALKBH10B)
- LOC104426697 (RNA demethylase ALKBH10B)

Identifier: 16.5.8.3
Parent bin: RNA processing > RNA modification > mRNA methylation
Child terms with annotated genes: RNA processing > RNA modification > mRNA methylation > N6-methyladenosine demethylation > demethylase (ALKBH9) (1); RNA processing > RNA modification > mRNA methylation > N6-methyladenosine demethylation > demethylase (ALKBH10) (2)
